# Protein processing in endoplasmic reticulum - Macaca nemestrina (pig-tailed macaque)
KEGG pathway mni04141
Organism: Macaca nemestrina (pig-tailed macaque) (Eukaryotes > Animals > Mammals > Primates)
Projected from a reference pathway through KEGG orthologs, so not all of it need apply to this organism.
Class: Genetic Information Processing > Folding, sorting and degradation

Interactions and regulation (reference wiring, genes placed by orthology):
- Key: -> activation, -| inhibition, => induced expression, =| repressed expression, --- binding, -+- dissociation, ..> indirect effect, -/- lost interaction, ... state change.
- SEC13/SEC31B/SEC31A --- SEC23A group (SEC23A, SEC23B, SEC24C, SEC24A, SEC24D, SEC24B); SAR1A/SAR1B
- PREB -> SAR1A/SAR1B
- ERO1A/ERO1B -> P4HB group (P4HB, PDIA4, PDIA6, ERP29, TXNDC5, 105479187 [ERP29])
- BCAP31 --- the complex of SSR1/SSR2/SSR4 + SEC61A1 group (SEC61A1, SEC61A2, SEC61B, SEC61G)
- SVIP -| UBXN1 group (UBXN1, UBXN4, UBXN2A, UBXN6, UBXN8, NSFL1C); NPLOC4
- SVIP --- VCP
- UBXN1 group --- VCP
- NPLOC4 --- VCP; UFD1
- EIF2AK3 phosphorylates EIF2S1
- EIF2AK3 -> NFE2L2
- EIF2S1 -> ATF4
- ATF4 -> DDIT3; PPP1R15A
- PPP1R15A -| EIF2S1 (dephosphorylation)
- DDIT3 -| BCL2
- NFE2L2 -> DDIT3
- WFS1 -| ATF6/ATF6B
- ATF6/ATF6B -> DDIT3
- ERN1 -> TRAF2; XBP1
- TRAF2 -> MAP3K5
- MAP3K5 -> MAP2K7
- MAP2K7 -> MAPK10/MAPK9/MAPK8
- XBP1 -> DDIT3
- BCL2 -| BAX/BAK1
- BAX/BAK1 -> CAPN1/CAPN2
- CAPN1/CAPN2 -> 105493692 [CASP12]

Genes:
- OST4 (105479769): dolichyl-diphosphooligosaccharide---protein glycosyltransferase subunit 4 [K00730]
- MOGS (105465296): mannosyl-oligosaccharide glucosidase [K01228; EC 3.2.1.106]
- MAN1A1 (105465511): mannosyl-oligosaccharide 1,2-alpha-mannosidase IA isoform X1 [K01230; EC 3.2.1.113]
- MAN1A2 (105479101): mannosyl-oligosaccharide 1,2-alpha-mannosidase IB isoform X1 [K01230; EC 3.2.1.113]
- MAN1C1 (105494473): mannosyl-oligosaccharide 1,2-alpha-mannosidase IC isoform X1 [K01230; EC 3.2.1.113]
- CAPN1 (105469562): calpain-1 catalytic subunit isoform X1 [K01367; EC 3.4.22.52]
- NGLY1 (105488939): peptide-N(4)-(N-acetyl-beta- glucosaminyl)asparagine amidase isoform X2 [K01456; EC 3.5.1.52]
- BAX (105478665): apoptosis regulator BAX isoform X1 [K02159]
- BCL2 (105477002): apoptosis regulator Bcl-2 [K02161]
- 105464326: LOW QUALITY PROTEIN: S-phase kinase-associated protein 1-like [K03094]
- SKP1 (105467257): S-phase kinase-associated protein 1 [K03094]
- TRAF2 (105471953): TNF receptor-associated factor 2 isoform X1 [K03173; EC 2.3.2.27]
- EIF2S1 (105472858): eukaryotic translation initiation factor 2 subunit 1 [K03237]
- HSPA8 (105476325): heat shock cognate 71 kDa protein [K03283]
- HSPA1L (105497606): heat shock 70 kDa protein 1-like [K03283]
- HSPA1B (105497607): heat shock 70 kDa protein 1 isoform X1 [K03283]
- HSPA6 (105498221): LOW QUALITY PROTEIN: heat shock 70 kDa protein 6 [K03283]
- 105498547: LOW QUALITY PROTEIN: heat shock cognate 71 kDa protein-like [K03283]
- CUL1 (105474844): cullin-1 [K03347]
- CAPN2 (105478205): calpain-2 catalytic subunit [K03853; EC 3.4.22.53]
- RBX1 (105464390): E3 ubiquitin-protein ligase RBX1 isoform X1 [K03868; EC 2.3.2.32]
- 105466741: LOW QUALITY PROTEIN: heat shock protein HSP 90-alpha-like [K04079]
- HSP90AA1 (105467389): heat shock protein HSP 90-alpha [K04079]
- HSP90AB1 (105489542): heat shock protein HSP 90-beta [K04079]
- ATF4 (105464416): cyclic AMP-dependent transcription factor ATF-4 [K04374]
- MAP3K5 (105465677): mitogen-activated protein kinase kinase kinase 5 isoform X1 [K04426; EC 2.7.11.25]
- MAP2K7 (105481345): LOW QUALITY PROTEIN: dual specificity mitogen-activated protein kinase kinase 7 [K04431; EC 2.7.12.2]
- MAPK10 (105479668): mitogen-activated protein kinase 10 isoform X1 [K04440; EC 2.7.11.24]
- MAPK9 (105484084): mitogen-activated protein kinase 9 [K04440; EC 2.7.11.24]
- MAPK8 (105486663): mitogen-activated protein kinase 8 isoform X1 [K04440; EC 2.7.11.24]
- DDIT3 (105474105): DNA damage-inducible transcript 3 [K04452]
- UBQLN2 (105465865): ubiquilin [K04523]
- UBQLN3 (105468610): ubiquilin [K04523]
- UBQLN4 (105498030): ubiquilin [K04523]
- UBQLN1 (105498748): ubiquilin [K04523]
- UBE2J2 (105498307): ubiquitin-conjugating enzyme E2 J2 [K04554; EC 2.3.2.23]
- UBE2G2 (105472512): ubiquitin-conjugating enzyme E2 G2 [K04555; EC 2.3.2.23]
- PRKN (105487519): E3 ubiquitin-protein ligase parkin isoform X1 [K04556; EC 2.3.2.31]
- SSR4 (105467324): translocon-associated protein subunit delta [K04571]
- 105493692: LOW QUALITY PROTEIN: caspase-12 [K04741; EC 3.4.22.-]
- GANAB (105469442): neutral alpha-glucosidase AB isoform X2 [K05546; EC 3.2.1.207]
- NFE2L2 (105483176): nuclear factor erythroid 2-related factor 2 isoform X1 [K05638]
- UBE2D1 (105466203): ubiquitin-conjugating enzyme E2 D1 [K06689; EC 2.3.2.23]
- UBE2D2 (105467055): ubiquitin-conjugating enzyme E2 D2 isoform X1 [K06689; EC 2.3.2.23]
- UBE2D3 (105486329): ubiquitin-conjugating enzyme E2 D3 isoform X1 [K06689; EC 2.3.2.23]
- 105487777: ubiquitin-conjugating enzyme E2 D2-like [K06689; EC 2.3.2.23]
- UBE2D4 (105494201): ubiquitin-conjugating enzyme E2 D4 isoform X1 [K06689; EC 2.3.2.23]
- 105470077: dolichyl-diphosphooligosaccharide--protein glycosyltransferase subunit STT3A [K07151; EC 2.4.99.18]
- STT3B (105470958): dolichyl-diphosphooligosaccharide--protein glycosyltransferase subunit STT3B isoform X1 [K07151; EC 2.4.99.18]
- STT3A (105476481): LOW QUALITY PROTEIN: dolichyl-diphosphooligosaccharide--protein glycosyltransferase subunit STT3A [K07151; EC 2.4.99.18]
- SEC61G (105493064): protein transport protein Sec61 subunit gamma [K07342]
- MBTPS2 (105478216): membrane-bound transcription factor site-2 protease [K07765; EC 3.4.24.85]
- SAR1A (105466079): GTP-binding protein SAR1 [K07953; EC 3.6.5.-]
- SAR1B (105467136): GTP-binding protein SAR1 [K07953; EC 3.6.5.-]
- CANX (105484086): calnexin [K08054]
- PDIA3 (105491329): protein disulfide-isomerase A3 isoform X1 [K08056; EC 5.3.4.1]
- CALR (105465060): calreticulin [K08057]
- PRKCSH (105472256): protein kinase C substrate 80K-H [K08288]
- MBTPS1 (105496763): membrane-bound transcription factor site-1 protease [K08653; EC 3.4.21.112]
- ERN1 (105468993): serine/threonine-protein kinase/endoribonuclease IRE1 isoform X1 [K08852; EC 2.7.11.1, 3.1.26.-]
- EIF2AK3 (105496025): eukaryotic translation initiation factor 2-alpha kinase 3 [K08860; EC 2.7.11.1]
- XBP1 (105487280): X box-binding protein 1 [K09027]
- ATF6B (105497591): cyclic AMP-dependent transcription factor ATF-6 beta isoform X1 [K09049]
- ATF6 (105498227): cyclic AMP-dependent transcription factor ATF-6 alpha [K09054]
- SEC61B (105477213): protein transport protein Sec61 subunit beta [K09481]
- HSPH1 (105485981): heat shock protein 110kDa [K09485]
- HSPA4L (105486102): heat shock protein 110kDa [K09485]
- HYOU1 (105476386): hypoxia up-regulated 1 [K09486]
- HSP90B1 (105497727): endoplasmin [K09487]
- HSPA5 (105463920): endoplasmic reticulum chaperone BiP [K09490; EC 5.6.1.10]
- DNAJA1 (105485650): DnaJ homolog subfamily A member 1 [K09502]
- DNAJA2 (105492217): dnaJ homolog subfamily A member 2 [K09503]
- DNAJB1 (105497113): DnaJ homolog subfamily B member 1 [K09507]
- DNAJB2 (105481261): DnaJ homolog subfamily B member 2 [K09508]
- DNAJB11 (105480159): DnaJ homolog subfamily B member 11 [K09517]
- DNAJB12 (105466043): DnaJ homolog subfamily B member 12 [K09518]
- DNAJC1 (105480046): DnaJ homolog subfamily C member 1 [K09521]
- DNAJC3 (105477439): DnaJ homolog subfamily C member 3 [K09523]
- DNAJC5 (105470468): DnaJ homolog subfamily C member 5 [K09525]
- DNAJC5G (105479756): DnaJ homolog subfamily C member 5 [K09525]
- DNAJC5B (105482194): DnaJ homolog subfamily C member 5 [K09525]
- DNAJC10 (105499546): DnaJ homolog subfamily C member 10 [K09530; EC 1.8.4.-]
- SEC63 (105478754): translocation protein SEC63 homolog [K09540]
- CRYAA (105472569): crystallin, alpha A [K09541]
- CRYAB (105493616): alpha-crystallin B chain isoform X1 [K09542]
- BAG1 (105485662): BCL2-associated athanogene 1 [K09555]
- BAG2 (105479528): BCL2-associated athanogene 2 [K09556]
- STUB1 (105485895): E3 ubiquitin-protein ligase CHIP [K09561; EC 2.3.2.27]
- HSPBP1 (105488183): hsp70-interacting protein [K09562]
- P4HB (105469312): protein disulfide-isomerase [K09580; EC 5.3.4.1]
- PDIA4 (105474851): protein disulfide-isomerase A4 [K09582; EC 5.3.4.1]
- PDIA6 (105486489): protein disulfide-isomerase A6 [K09584; EC 5.3.4.1]
- 105479187: endoplasmic reticulum protein 29 [K09586]
- ERP29 (105493391): endoplasmic reticulum protein 29 [K09586]
- LMAN1 (105477043): lectin, mannose-binding 1 [K10080]
- LMAN1L (105490964): lectin, mannose-binding 1-like [K10081]
- LMAN2 (105484057): lectin, mannose-binding 2 [K10082]
- EDEM1 (105477629): ER degradation enhancer, mannosidase alpha-like 1 [K10084]
- EDEM2 (105496255): ER degradation enhancer, mannosidase alpha-like 2 [K10085]
- EDEM3 (105484585): ER degradation enhancer, mannosidase alpha-like 3 [K10086]
- OS9 (105474084): protein OS-9 [K10088]
- FBXO2 (105473237): F-box protein 2 [K10099]
- FBXO6 (105473159): F-box protein 6 [K10100]
- UBE2G1 (105472134): ubiquitin-conjugating enzyme E2 G1 isoform X2 [K10575; EC 2.3.2.23]
- UBE2J1 (105496415): ubiquitin-conjugating enzyme E2 J1 isoform X1 [K10578; EC 2.3.2.23]
- UBE4B (105473131): ubiquitin conjugation factor E4 B isoform X1 [K10597; EC 2.3.2.27]
- SYVN1 (105469559): E3 ubiquitin-protein ligase synoviolin isoform X1 [K10601; EC 2.3.2.27]
- AMFR (105494067): E3 ubiquitin-protein ligase AMFR isoform X1 [K10636; EC 2.3.2.36]
- MARCHF6 (105489499): E3 ubiquitin-protein ligase MARCH6 isoform X1 [K10661; EC 2.3.2.27]
- RNF185 (105487209): E3 ubiquitin-protein ligase RNF185 [K10666; EC 2.3.2.27]
- RNF5 (105497585): E3 ubiquitin-protein ligase RNF5 [K10666; EC 2.3.2.27]
- RAD23A (105464890): UV excision repair protein RAD23 homolog A isoform X1 [K10839]
- RAD23B (105481036): UV excision repair protein RAD23 homolog B isoform X1 [K10839]
- ERO1A (105481816): ERO1-like protein alpha [K10950; EC 1.8.4.-]
- SEC61A1 (105477802): protein transport protein Sec61 subunit alpha [K10956]
- SEC61A2 (105490613): protein transport protein Sec61 subunit alpha isoform X1 [K10956]
- ERO1B (105474783): ERO1-like protein beta [K10976; EC 1.8.4.-]
- DERL1 (105468497): Derlin-1 [K11519]
- UGGT2 (105477465): UDP-glucose:glycoprotein glucosyltransferase [K11718; EC 2.4.1.-]
- UGGT1 (105492633): UDP-glucose:glycoprotein glucosyltransferase [K11718; EC 2.4.1.-]
- ATXN3 (105467545): ataxin-3 isoform X1 [K11863; EC 3.4.22.-]
- ATXN3L (105478136): ataxin-3-like protein [K11863; EC 3.4.22.-]
- 105494606: LOW QUALITY PROTEIN: ataxin-3-like [K11863; EC 3.4.22.-]
- SEC62 (105465971): translocation protein SEC62 [K12275]
- RPN1 (105477790): dolichyl-diphosphooligosaccharide---protein glycosyltransferase subunit 1 (ribophorin I) [K12666]
- RPN2 (105496304): dolichyl-diphosphooligosaccharide---protein glycosyltransferase subunit 2 (ribophorin II) [K12667]
- DAD1 (105499634): dolichyl-diphosphooligosaccharide---protein glycosyltransferase subunit DAD1/OST2 [K12668]
- DDOST (105483083): dolichyl-diphosphooligosaccharide---protein glycosyltransferase subunit DDOST/WBP1 [K12670]
- SSR1 (105487379): translocon-associated protein subunit alpha [K13249]
- SSR2 (105498270): translocon-associated protein subunit beta [K13250]
- VCP (105485714): transitional endoplasmic reticulum ATPase [K13525]
- YOD1 (105484867): ubiquitin thioesterase OTU1 [K13719; EC 3.1.2.-]
- TXNDC5 (105487394): thioredoxin domain-containing protein 5 [K13984; EC 5.3.4.1]
- DERL2 (105472648): Derlin-2/3 [K13989]
- DERL3 (105497396): Derlin-2/3 [K13989]
- CKAP4 (105497693): cytoskeleton-associated protein 4 [K13999]
- RRBP1 (105486856): ribosome-binding protein 1 [K14000]
- SIL1 (105467071): nucleotide exchange factor SIL1 isoform X1 [K14001]
- PREB (105479764): prolactin regulatory element-binding protein [K14003]
- SEC13 (105477695): protein SEC13 homolog isoform X1 [K14004]
- SEC31B (105478397): protein transport protein SEC31 [K14005]
- SEC31A (105496856): protein transport protein SEC31 [K14005]
- SEC23A (105478016): protein transport protein SEC23 [K14006]
- SEC23B (105486826): protein transport protein SEC23 [K14006]
- SEC24C (105466015): protein transport protein SEC24 [K14007]
- SEC24A (105467255): protein transport protein SEC24 [K14007]
- SEC24D (105486188): protein transport protein SEC24 [K14007]
- SEC24B (105486267): protein transport protein SEC24 [K14007]
- ERLEC1 (105465029): endoplasmic reticulum lectin 1 [K14008]
- BCAP31 (105467328): B-cell receptor-associated protein 31 [K14009]
- TRAM1 (105483601): translocating chain-associated membrane protein 1 [K14010]
- TRAM1L1 (105486201): translocating chain-associated membrane protein 1 [K14010]
- UBXN6 (105485264): UBX domain-containing protein 6 [K14011]
- NSFL1C (105496105): UBX domain-containing protein 1 [K14012]
- SVIP (105487031): small VCP/p97-interacting protein [K14014]
- NPLOC4 (105469299): nuclear protein localization protein 4 [K14015]
- UFD1 (105480730): ubiquitin fusion degradation protein 1 [K14016]
- PLAA (105493877): phospholipase A-2-activating protein [K14018]
- PPP1R15A (105478661): protein phosphatase 1 regulatory subunit 15A [K14019]
- WFS1 (105483912): wolfamin [K14020]
- BAK1 (105474465): bcl-2 homologous antagonist/killer isoform X1 [K14021]
- SELENOS (105499246): selenoprotein S [K14025]
- 105466821: SEL1 protein [K14026]
- SEL1L (105467634): SEL1 protein [K14026]
- SEL1L2 (105481639): SEL1 protein [K14026]
- HERPUD1 (105494042): homocysteine-responsive endoplasmic reticulum-resident ubiquitin-like domain member 1 protein [K14027]
- MAGT1 (105464531): LOW QUALITY PROTEIN: magnesium transporter protein 1 [K19478]
- TUSC3 (105491113): tumor suppressor candidate 3 isoform X2 [K19478]
- MAN1B1 (105472056): LOW QUALITY PROTEIN: endoplasmic reticulum mannosyl-oligosaccharide 1,2-alpha-mannosidase [K23741; EC 3.2.1.209]
- UBXN1 (105469455): UBX domain-containing protein 1/4 [K24348]
- UBXN4 (105492564): UBX domain-containing protein 1/4 [K24348]
- UBXN2A (105479840): UBX domain-containing protein 2A [K24349]
- UBXN8 (105481964): UBX domain-containing protein 8 [K24351]
- OSTC (105486275): oligosaccharyltransferase complex subunit OSTC [K26501]
- TMEM258 (105469421): transmembrane protein 258 [K26502]
- KRTCAP2 (105498002): dolichyl-diphosphooligosaccharide--protein glycosyltransferase subunit KCP2 [K28202]
